A KEGG organism pathway
Organism: Candidatus Viadribacter manganicus (Prokaryotes > Bacteria > Alphaproteobacteria > Viadribacter)
Derived from the reference map by orthology, which does not show that the pathway is active here.

## Interactions and regulation (reference wiring, genes placed by orthology)
Key: -> activation, -| inhibition, => induced expression, =| repressed expression, --- binding, -+- dissociation, ..> indirect effect, -/- lost interaction, ... state change.
ATE48_11385 [penP] -| beta-Lactam antibiotics
beta-Lactam antibiotics -| ATE48_01575 [mrcA]/ATE48_01685 [mrcA]/ATE48_02645 [mrcA]; ATE48_15870 [mrdA]; ATE48_15365 [ftsI]; the complex of ATE48_18600 [acrB] + ATE48_18595 [acrA] + ATE48_13395 [tolC] group (ATE48_13395 [tolC], ATE48_05520 [tolC], ATE48_07235 [tolC], ATE48_05645 [oprM])
beta-Lactam antibiotics -> ATE48_10135 [ampG]; oppB group (oppB, ATE48_16675 [oppA], ATE48_16665 [oppC], ATE48_05935 [oppF]) (indirect effect)
oppB group -> ATE48_18275 [nagZ] (indirect effect)
ATE48_10135 [ampG] -> ATE48_18275 [nagZ] (indirect effect)
ATE48_07705 [bla2] -| beta-Lactam antibiotics

## Genes
ATE48_10135: hypothetical protein [K08218]
ATE48_18275: hypothetical protein [K01207; EC 3.2.1.52]
ATE48_16675: peptide ABC transporter substrate-binding protein [K15580]
oppB (ATE48_16660): oligopeptide transporter permease [K15581]
ATE48_16665: peptide ABC transporter permease [K15582]
ATE48_05935: ABC transporter ATP-binding protein [K10823]
ATE48_11385: hypothetical protein [K17836; EC 3.5.2.6]
ATE48_18595: hypothetical protein [K03585]
ATE48_18600: multidrug transporter AcrB [K18138]
ATE48_05645: hypothetical protein [K18139]
ATE48_13395: hypothetical protein [K12340]
ATE48_05520: hypothetical protein [K12340]
ATE48_07235: hypothetical protein [K12340]
ATE48_01575: hypothetical protein [K05366; EC 2.4.99.28, 3.4.16.4]
ATE48_01685: hypothetical protein [K05366; EC 2.4.99.28, 3.4.16.4]
ATE48_02645: hypothetical protein [K05366; EC 2.4.99.28, 3.4.16.4]
ATE48_15870: hypothetical protein [K05515; EC 3.4.16.4]
ATE48_15365: hypothetical protein [K03587; EC 3.4.16.4]
ATE48_07705: hypothetical protein [K17837; EC 3.5.2.6]

Name of this pathway: beta-Lactam resistance - Candidatus Viadribacter manganicus
KEGG pathway cbot01501
Class: Human Diseases > Drug resistance: antimicrobial
